Thiamine metabolism in Roseburia inulinivorans ERR1022345
Subsystem of AGORA2 Roseburia inulinivorans ERR1022345, a genome-scale metabolic model of Roseburia inulinivorans ERR1022345, version 2.01. It holds 6 reactions and 9 genes.

reaction | equation | compartment | EC | gene rule | PMID
hydroxyethylthiazole kinase | 4-Methyl-5-(2-hydroxyethyl)-thiazole + ATP -> 4-Methyl-5-(2-phosphoethyl)-thiazole + ADP + H+ | cytosol | 2.7.1.50 | ERR1022345.contigs.RAST.CDS.3278 | -
thiamine-phosphate diphosphorylase | 2-Methyl-4-amino-5-hydroxymethylpyrimidine diphosphate + 4-Methyl-5-(2-phosphoethyl)-thiazole + H+ -> Diphosphate + Thiamin monophosphate | cytosol | 2.5.1.3 | ERR1022345.contigs.RAST.CDS.3284 | -
hydroxymethylpyrimidine kinase (ATP) | 4-Amino-5-hydroxymethyl-2-methylpyrimidine + ATP -> 4-Amino-2-methyl-5-phosphomethylpyrimidine + ADP + H+ | cytosol | 2.7.1.49 | ERR1022345.contigs.RAST.CDS.3283 | -
phosphomethylpyrimidine kinase | 4-Amino-2-methyl-5-phosphomethylpyrimidine + ATP -> 2-Methyl-4-amino-5-hydroxymethylpyrimidine diphosphate + ADP | cytosol | 2.7.4.7 | ERR1022345.contigs.RAST.CDS.3283 | -
thiazole phosphate synthesis | ATP + L-cysteine + 1-deoxy-D-xylulose 5-phosphate + L-tyrosine -> 4-Hydroxy-benzyl alcohol + 4-Methyl-5-(2-phosphoethyl)-thiazole + L-alanine + AMP + CO2 + H2O + H+ + Diphosphate | cytosol | - | unknown genes and (ERR1022345.contigs.RAST.CDS.503 or ERR1022345.contigs.RAST.CDS.870 or ERR1022345.contigs.RAST.CDS.2174 or ERR1022345.contigs.RAST.CDS.2706 or ERR1022345.contigs.RAST.CDS.1384) and unknown genes | -
Thiamin Pyrophosphokinase (Ec 2.7.6.2) | ATP + Thiamin -> AMP + H+ + Thiamine diphosphate | cytosol | 2.7.6.2 | ERR1022345.contigs.RAST.CDS.1907 | -

Genes: ERR1022345.contigs.RAST.CDS.3278, ERR1022345.contigs.RAST.CDS.3283, ERR1022345.contigs.RAST.CDS.503, ERR1022345.contigs.RAST.CDS.870, ERR1022345.contigs.RAST.CDS.2174, ERR1022345.contigs.RAST.CDS.2706, ERR1022345.contigs.RAST.CDS.1384, ERR1022345.contigs.RAST.CDS.1907, ERR1022345.contigs.RAST.CDS.3284